Organism: Oryza alta
Source: MapMan bin assignment (PLAZA 5.0)

Deubiquitinase (8):
GWHGAZTO002462, GWHGAZTO002860, GWHGAZTO004234, GWHGAZTO051112, GWHGAZTO054875, GWHGAZTO055242, GWHGAZTO056563, GWHGAZTO097566

Deubiquitinase recruiting protein (2):
GWHGAZTO009198 GWHGAZTO061520

MapMan bin: Vesicle trafficking > endocytic trafficking > ubiquitylated cargo adaptation > cargo deubiquitination
Identifier: 22.4.3.2
Parent bin: Vesicle trafficking > endocytic trafficking > ubiquitylated cargo adaptation
Child terms with annotated genes: Vesicle trafficking > endocytic trafficking > ubiquitylated cargo adaptation > cargo deubiquitination > deubiquitinase (AMSH) (8); Vesicle trafficking > endocytic trafficking > ubiquitylated cargo adaptation > cargo deubiquitination > deubiquitinase recruiting protein (BRO1) (2)
